EMBL GEMs Acidihalobacter ferrooxidans V8: Valine, leucine, and isoleucine metabolism
Organism: Acidihalobacter ferrooxidans V8
16 reactions and 17 genes.
The model file names no subsystems; reactions are grouped by the subsystem or pathway that their identifiers have in BiGG, VMH, KEGG or MetaCyc, so a group may be only a fragment of its pathway.

1. Acetolactate synthase (ACLS), EC 2.2.1.6
   H+ + 2 Pyruvate => (S)-2-Acetolactate + CO2  (cytosol)
   Genes: (WP_076835340.1 and WP_083700447.1) or (WP_076835462.1 and WP_076835464.1)

2. Ketol-acid reductoisomerase (2,3-dihydroxy-3-methylbutanoate) (KARA1), EC 1.1.1.86
   (R)-2,3-Dihydroxy-3-methylbutanoate + Nicotinamide adenine dinucleotide phosphate <=> (S)-2-Acetolactate + H+ + Nicotinamide adenine dinucleotide phosphate - reduced  (cytosol)
   Genes: WP_076835466.1

3. Dihydroxy-acid dehydratase (2,3-dihydroxy-3-methylbutanoate) (DHAD1), EC 4.2.1.9
   (R)-2,3-Dihydroxy-3-methylbutanoate => 3-Methyl-2-oxobutanoate + H2O  (cytosol)
   Genes: WP_076838646.1

4. 2-isopropylmalate synthase (IPPS), EC 2.3.3.13
   3-Methyl-2-oxobutanoate + Acetyl-CoA + H2O => 3-Carboxy-3-hydroxy-4-methylpentanoate + Coenzyme A + H+  (cytosol)
   Genes: WP_076835470.1 or WP_076836393.1

5. 2-isopropylmalate hydratase (IPPMIb), EC 4.2.1.33
   2-Isopropylmaleate + H2O <=> 3-Carboxy-3-hydroxy-4-methylpentanoate  (cytosol)
   Genes: WP_076836993.1 and WP_076836994.1

6. Valine transaminase (VALTA), EC 2.6.1.6
   2-Oxoglutarate + L-Valine <=> 3-Methyl-2-oxobutanoate + L-Glutamate  (cytosol)
   Genes: WP_076835536.1 or WP_076836855.1 or WP_076837098.1

7. Isoleucine transaminase (ILETA), EC 2.6.1.42
   2-Oxoglutarate + L-Isoleucine <=> (S)-3-Methyl-2-oxopentanoate + L-Glutamate  (cytosol)
   Genes: WP_076835536.1 or WP_076836855.1

8. Leucine transaminase (LEUTA), EC 2.6.1.67
   2-Oxoglutarate + L-Leucine <=> 4-Methyl-2-oxopentanoate + L-Glutamate  (cytosol)
   Genes: WP_076836855.1 or WP_076837098.1

9. Leucine transaminase (irreversible) (LEUTAi), EC 2.6.1.67
   4-Methyl-2-oxopentanoate + L-Glutamate => 2-Oxoglutarate + L-Leucine  (cytosol)
   Genes: WP_076835536.1 or WP_076835841.1

10. 3-isopropylmalate dehydrogenase (IPMD), EC 1.1.1.85
   3-Carboxy-2-hydroxy-4-methylpentanoate + Nicotinamide adenine dinucleotide => 3-Carboxy-4-methyl-2-oxopentanoate + H+ + Nicotinamide adenine dinucleotide - reduced  (cytosol)
   Genes: WP_076836991.1

11. 2-Oxo-4-methyl-3-carboxypentanoate decarboxylation (OMCDC), EC 1.1.1.85
   3-Carboxy-4-methyl-2-oxopentanoate + H+ => 4-Methyl-2-oxopentanoate + CO2  (cytosol)
   Genes: none (spontaneous)

12. 3-isopropylmalate dehydratase (IPPMIa), EC 4.2.1.33
   3-Carboxy-2-hydroxy-4-methylpentanoate <=> 2-Isopropylmaleate + H2O  (cytosol)
   Genes: WP_076836993.1 and WP_076836994.1

13. L-threonine deaminase (THRD_L), EC 4.3.1.19
   L-Threonine => 2-Oxobutanoate + Ammonium  (cytosol)
   Genes: WP_076836425.1 or WP_076837211.1

14. 2-aceto-2-hydroxybutanoate synthase (ACHBS), EC 2.2.1.6
   2-Oxobutanoate + H+ + Pyruvate => (S)-2-Aceto-2-hydroxybutanoate + CO2  (cytosol)
   Genes: (WP_076835340.1 and WP_083700447.1) or (WP_076835462.1 and WP_076835464.1)

15. Ketol-acid reductoisomerase (2-Acetolactate) (KARA2), EC 1.1.1.86
   (S)-2-Aceto-2-hydroxybutanoate + H+ + Nicotinamide adenine dinucleotide phosphate - reduced <=> (R)-2,3-Dihydroxy-3-methylpentanoate + Nicotinamide adenine dinucleotide phosphate  (cytosol)
   Genes: WP_076835466.1

16. Dihydroxy-acid dehydratase (2,3-dihydroxy-3-methylpentanoate) (DHAD2), EC 4.2.1.9
   (R)-2,3-Dihydroxy-3-methylpentanoate => (S)-3-Methyl-2-oxopentanoate + H2O  (cytosol)
   Genes: WP_076838646.1